XMP biosynthesis via salvage pathway in Fuscibacter oryzae

Class: Purine metabolism. Proteins placed by automatic annotation (unreviewed entries).

Sub-pathway: XMP from xanthine
Step 1 of 1: xanthine phosphoribosyltransferase (EC 2.4.2.22); hypoxanthine phosphoribosyltransferase (EC 2.4.2.8). Genes: gpt (JI744_10785, A0A8J7MPA3)
  XMP + diphosphate = xanthine + 5-phospho-alpha-D-ribose 1-diphosphate [RHEA:10800]
  GMP + diphosphate = guanine + 5-phospho-alpha-D-ribose 1-diphosphate [RHEA:25424]
  IMP + diphosphate = hypoxanthine + 5-phospho-alpha-D-ribose 1-diphosphate [RHEA:17973]
